Translation factors in Sediminicoccus rosea KRV36

Genome GCF_023243115.1 (Alphaproteobacteria); 10 of 21 orthologous groups present.

- TufA, Translation elongation factor EF-Tu, a GTPase (COG0050): LHU95_RS17800 (WP_248708294.1, 395 aa)
- Pth, Peptidyl-tRNA hydrolase (COG0193; EC 3.1.1.29): LHU95_RS10430 (WP_248711296.1, 191 aa)
- PrfA, Protein chain release factor RF1 (COG0216): LHU95_RS13175 (WP_248707422.1, 350 aa)
- Efp, Translation elongation factor P (EF-P)/translation initiation factor 5A (eIF-5A) (COG0231): LHU95_RS06460 (WP_248710551.1, 189 aa)
- Tsf, Translation elongation factor EF-Ts (COG0264): LHU95_RS17175 (WP_248708178.1, 303 aa)
- InfC, Translation initiation factor IF-3 (COG0290): LHU95_RS15060 (WP_248707776.1, 174 aa)
- FusA, Translation elongation factor EF-G, a GTPase (COG0480): LHU95_RS13620 (WP_248707507.1, 693 aa)
- InfB, Translation initiation factor IF-2, a GTPase (COG0532): LHU95_RS02985 (WP_248709895.1, 926 aa)
- PrfB, Protein chain release factor PrfB (COG1186): LHU95_RS02650 (WP_248709830.1, 376 aa), LHU95_RS21115 (WP_248708932.1, 135 aa)
- PrfC, Peptide chain release factor RF-3 (COG4108): LHU95_RS15610 (WP_248707885.1, 539 aa)
Not found in this genome: SUI1 (COG0023), InfA (COG0361), SUI2 (COG1093), GCD2 (COG1184), eRF1 (COG1503), GCD7 (COG1601), TIF6 (COG1976), EFB1 (COG2092), SelB (COG3276), TEF1 (COG5256), GCD11 (COG5257)
